A KEGG organism pathway
Organism: Legionella pneumophila Corby (Prokaryotes > Bacteria > other Gammaproteobacteria > Legionella)
Genes are placed on KEGG's reference pathway by orthology. The organism may not use every step.

[Genes]
  rnc (LPC_1314): ribonuclease III [K03685; EC 3.1.26.3]
  orn (LPC_0389): oligoribonuclease [K13288; EC 3.1.-.-]

This pathway is Ribosome biogenesis in eukaryotes - Legionella pneumophila Corby.
KEGG pathway lpc03008
Class: Genetic Information Processing > Translation
